One subsystem of EMBL GEMs Bartonella rattimassiliensis 15908, a genome-scale metabolic model of Bartonella rattimassiliensis 15908: 13 reactions and 14 genes.
The model file names no subsystems; reactions are grouped by the subsystem or pathway that their identifiers have in BiGG, VMH, KEGG or MetaCyc, so a group may be only a fragment of its pathway.

1. Acetyl-CoA carboxylase, EC 6.4.1.2
   Acetyl-CoA + ATP + Bicarbonate → ADP + H+ + Malonyl-CoA + Phosphate  (cytosol)
   Genes: WP_007346570.1 and WP_007347293.1 and WP_007347748.1 and WP_007347749.1

2. Malonyl-CoA-ACP transacylase, EC 2.3.1.86
   Acyl carrier protein + Malonyl-CoA ⇌ CoA + Malonyl-[acyl-carrier protein]  (cytosol)
   Genes: WP_007347069.1

3. Fatty acid biosynthesis (n-C12:0)
   Acetoacetyl-ACP + 14 H+ + 4 Malonyl-[acyl-carrier protein] + 10 NADPH → 4 Acyl carrier protein + 4 CO2 + Dodecanoyl-ACP (n-C12:0ACP) + 5 H2O + 10 NADP+  (cytosol)
   Genes: (WP_007346660.1 and WP_007347070.1 and WP_007347072.1 and WP_007347381.1) or (WP_007346660.1 and WP_007347070.1 and WP_007347381.1 and WP_007347382.1) or (WP_007347070.1 and WP_007347072.1 and WP_007347381.1 and WP_007347383.1) or (WP_007347070.1 and WP_007347381.1 and WP_007347382.1 and WP_007347383.1)

4. Acetyl-CoA ACP transacylase, EC 2.3.1.86
   Acyl carrier protein + Acetyl-CoA ⇌ Acetyl-ACP + CoA  (cytosol)
   Genes: WP_007346712.1 or WP_007347072.1 or WP_007347382.1 or (WP_007346712.1 and WP_007347071.1)

5. Beta-ketoacyl-ACP synthase, EC 2.3.1.86
   Acetyl-ACP + H+ + Malonyl-[acyl-carrier protein] → Acyl carrier protein + Acetoacetyl-ACP + CO2  (cytosol)
   Genes: WP_007346712.1 or WP_007346731.1 or WP_007347072.1 or WP_007347382.1

6. Fatty acid biosynthesis (n-C14:0)
   Acetoacetyl-ACP + 17 H+ + 5 Malonyl-[acyl-carrier protein] + 12 NADPH → 5 Acyl carrier protein + 5 CO2 + 6 H2O + Myristoyl-ACP (n-C14:0ACP) + 12 NADP+  (cytosol)
   Genes: (WP_007346660.1 and WP_007347070.1 and WP_007347072.1 and WP_007347381.1) or (WP_007346660.1 and WP_007347070.1 and WP_007347381.1 and WP_007347382.1) or (WP_007347070.1 and WP_007347072.1 and WP_007347381.1 and WP_007347383.1) or (WP_007347070.1 and WP_007347381.1 and WP_007347382.1 and WP_007347383.1)

7. Fatty acid biosynthesis (n-C14:1)
   Acetoacetyl-ACP + 16 H+ + 5 Malonyl-[acyl-carrier protein] + 11 NADPH → 5 Acyl carrier protein + 5 CO2 + 6 H2O + 11 NADP+ + Cis-tetradec-7-enoyl-[acyl-carrier protein] (n-C14:1)  (cytosol)
   Genes: WP_007346660.1 and WP_007347070.1 and WP_007347381.1 and WP_007347382.1 and WP_007347383.1

8. Fatty acid biosynthesis (n-C16:0)
   Acetoacetyl-ACP + 20 H+ + 6 Malonyl-[acyl-carrier protein] + 14 NADPH → 6 Acyl carrier protein + 6 CO2 + 7 H2O + 14 NADP+ + Palmitoyl-ACP (n-C16:0ACP)  (cytosol)
   Genes: (WP_007346660.1 and WP_007347070.1 and WP_007347072.1 and WP_007347381.1) or (WP_007346660.1 and WP_007347070.1 and WP_007347381.1 and WP_007347382.1) or (WP_007347070.1 and WP_007347072.1 and WP_007347381.1 and WP_007347383.1) or (WP_007347070.1 and WP_007347381.1 and WP_007347382.1 and WP_007347383.1)

9. Fatty acid biosynthesis (n-C16:1)
   Acetoacetyl-ACP + 19 H+ + 6 Malonyl-[acyl-carrier protein] + 13 NADPH → 6 Acyl carrier protein + 6 CO2 + 7 H2O + Cis-hexadec-9-enoyl-[acyl-carrier protein] (n-C16:1) + 13 NADP+  (cytosol)
   Genes: WP_007346660.1 and WP_007347070.1 and WP_007347381.1 and WP_007347382.1 and WP_007347383.1

10. Fatty acid biosynthesis (n-C18:1)
   Acetoacetyl-ACP + 22 H+ + 7 Malonyl-[acyl-carrier protein] + 15 NADPH → 7 Acyl carrier protein + 7 CO2 + 8 H2O + 15 NADP+ + Cis-octadec-11-enoyl-[acyl-carrier protein] (n-C18:1)  (cytosol)
   Genes: WP_007346660.1 and WP_007347070.1 and WP_007347072.1 and WP_007347381.1 and WP_007347382.1 and WP_007347383.1

11. 3-hydroxy-myristoyl-ACP synthesis
   Dodecanoyl-ACP (n-C12:0ACP) + 2 H+ + Malonyl-[acyl-carrier protein] + NADPH → (R)-3-Hydroxytetradecanoyl-[acyl-carrier protein] + Acyl carrier protein + CO2 + NADP+  (cytosol)
   Genes: (WP_007347070.1 and WP_007347072.1) or (WP_007347070.1 and WP_007347382.1)

12. Beta-ketoacyl-ACP synthase (2), EC 2.3.1.180
   Acetyl-CoA + H+ + Malonyl-[acyl-carrier protein] → Acetoacetyl-ACP + CO2 + CoA  (cytosol)
   Genes: WP_007346712.1 or WP_007347072.1

13. Malonyl-ACP decarboxylase, EC 4.1.1.87
   H+ + Malonyl-[acyl-carrier protein] → Acetyl-ACP + CO2  (cytosol)
   Genes: WP_007346712.1 or WP_007347072.1 or WP_007347382.1

Genes: WP_007346570.1, WP_007347293.1, WP_007347748.1, WP_007347749.1, WP_007346712.1, WP_007347072.1, WP_007347382.1, WP_007347071.1, WP_007346660.1, WP_007347070.1, WP_007347381.1, WP_007347383.1, WP_007346731.1, WP_007347069.1

Subsystem: Membrane Lipid Metabolism